Porphyrin metabolism - Methylobacterium brachiatum
KEGG pathway mbrc00860
Organism: Methylobacterium brachiatum (Prokaryotes > Bacteria > Alphaproteobacteria > Methylobacterium)
The steps and any description are KEGG's general ones. This genome's genes are matched to them by orthology.
Only part of this genome's gene assignments is listed here.
Class: Metabolism > Metabolism of cofactors and vitamins

[Reactions]
- Uroporphyrinogen III => Precorrin 2. 2 S-Adenosyl-L-methionine + Uroporphyrinogen III <=> 2 S-Adenosyl-L-homocysteine + Precorrin 2 (R03194, EC 2.1.1.107). Catalysed by uroporphyrin-III C-methyltransferase / precorrin-2 dehydrogenase / sirohydrochlorin ferrochelatase: cobA (EBB05_03275).
- Precorrin 2 => Sirohydrochlorin. Precorrin 2 + NAD+ <=> Sirohydrochlorin + NADH + H+ (R03947, EC 1.3.1.76). Catalysed by uroporphyrin-III C-methyltransferase / precorrin-2 dehydrogenase / sirohydrochlorin ferrochelatase: cobA.
- Cobalt-factor III => Cobalt-precorrin 4. S-Adenosyl-L-methionine + Cobalt-factor III + Reduced acceptor <=> S-Adenosyl-L-homocysteine + Cobalt-precorrin 4 + Acceptor (R11580, EC 2.1.1.272). Catalysed by precorrin-3B C17-methyltransferase / cobalt-factor III methyltransferase: cobJ (EBB05_28175).
- Cobalt-precorrin 4 => Cobalt-precorrin 5A. Cobalt-precorrin 4 + S-Adenosyl-L-methionine <=> Cobalt-precorrin 5A + S-Adenosyl-L-homocysteine (R05810, EC 2.1.1.271). Catalysed by precorrin-4/cobalt-precorrin-4 C11-methyltransferase: cobM (EBB05_28155).
- Cobalt-dihydro-precorrin 6 => Cobalt-precorrin 7. Cobalt-dihydro-precorrin 6 + S-Adenosyl-L-methionine <=> Cobalt-precorrin 7 + S-Adenosyl-L-homocysteine + CO2 (R07774, EC 2.1.1.196). Catalysed by precorrin-6B C5,15-methyltransferase / cobalt-precorrin-6B C5,C15-methyltransferase: cbiE (EBB05_28165).
- Cobalt-precorrin 7 => Cobalt-precorrin 8. Cobalt-precorrin 7 + S-Adenosyl-L-methionine <=> Cobalt-precorrin 8 + S-Adenosyl-L-homocysteine (R07775, EC 2.1.1.289). Catalysed by precorrin-6B C5,15-methyltransferase / cobalt-precorrin-6B C5,C15-methyltransferase: cbiE.
- Precorrin 3B => Precorrin 4. S-Adenosyl-L-methionine + Precorrin 3B <=> S-Adenosyl-L-homocysteine + Precorrin 4 (R05180, EC 2.1.1.131). Catalysed by precorrin-3B C17-methyltransferase / cobalt-factor III methyltransferase: cobJ.
- Precorrin 4 => Precorrin 5. S-Adenosyl-L-methionine + Precorrin 4 <=> S-Adenosyl-L-homocysteine + Precorrin 5 (R05181, EC 2.1.1.133). Catalysed by precorrin-4/cobalt-precorrin-4 C11-methyltransferase: cobM.
- Precorrin 6Y => Precorrin 8X. 2 S-Adenosyl-L-methionine + Precorrin 6Y <=> 2 S-Adenosyl-L-homocysteine + Precorrin 8X + CO2 (R05149, EC 2.1.1.132). Catalysed by precorrin-6B C5,15-methyltransferase / cobalt-precorrin-6B C5,C15-methyltransferase: cbiE.
- Hydrogenobyrinate a,c diamide => Cob(II)yrinate a,c diamide. Hydrogenobyrinate a,c diamide + Cobalt ion + ATP + H2O <=> Cob(II)yrinate a,c diamide + Orthophosphate + ADP + H+ (R05227, EC 6.6.1.2). Catalysed by cobaltochelatase CobT: cobT (EBB05_24490).
- 5-Aminolevulinate => Porphobilinogen. 2 5-Aminolevulinate <=> Porphobilinogen + 2 H2O (R00036, EC 4.2.1.24). Catalysed by porphobilinogen synthase: hemB (EBB05_16455).
- Coproporphyrinogen III => Protoporphyrinogen IX. Coproporphyrinogen III + 2 S-Adenosyl-L-methionine <=> Protoporphyrinogen IX + 2 CO2 + 2 L-Methionine + 2 5'-Deoxyadenosine (R06895, EC 1.3.98.3). Catalysed by oxygen-independent coproporphyrinogen III oxidase: hemN (EBB05_12740).
- Cob(II)yrinate a,c diamide => Adenosyl cobyrinate a,c diamide. 2 ATP + 2 Cob(II)yrinate a,c diamide + [Reduced NADPH---hemoprotein reductase] <=> 2 Triphosphate + 2 Adenosyl cobyrinate a,c diamide + [Oxidized NADPH---hemoprotein reductase] (R12184, EC 2.5.1.17). Catalysed by cob(I)alamin adenosyltransferase: cobO (EBB05_06600).
- Glycine => 5-Aminolevulinate. Succinyl-CoA + Glycine <=> 5-Aminolevulinate + CoA + CO2 (R00830, EC 2.3.1.37). Catalysed by 5-aminolevulinate synthase: hemA (EBB05_03960), hemA (EBB05_17840).
- Sirohydrochlorin => Siroheme. Siroheme + 2 H+ <=> Fe2+ + Sirohydrochlorin (R02864, EC 4.99.1.4). Catalysed by uroporphyrin-III C-methyltransferase / precorrin-2 dehydrogenase / sirohydrochlorin ferrochelatase: cobA.
- Cob(I)yrinate a,c diamide => Adenosyl cobyrinate a,c diamide. Cob(I)yrinate a,c diamide + ATP <=> Adenosyl cobyrinate a,c diamide + Triphosphate (R05220, EC 2.5.1.17). Catalysed by cob(I)alamin adenosyltransferase: cobO.
- Protoporphyrin => Magnesium protoporphyrin. ATP + Protoporphyrin + Magnesium cation + H2O <=> ADP + Orthophosphate + Magnesium protoporphyrin + 2 H+ (R03877, EC 6.6.1.1). Catalysed by magnesium chelatase subunit H: EBB05_03910.
- Magnesium protoporphyrin monomethyl ester => 13(1)-Hydroxy-magnesium-protoporphyrin IX 13-monomethyl ester. Magnesium protoporphyrin monomethyl ester + NADPH + H+ + Oxygen <=> 13(1)-Hydroxy-magnesium-protoporphyrin IX 13-monomethyl ester + NADP+ + H2O (R06265, EC 1.14.13.81). Catalysed by magnesium-protoporphyrin IX monomethyl ester (oxidative) cyclase: acsF (EBB05_03950).
- 13(1)-Hydroxy-magnesium-protoporphyrin IX 13-monomethyl ester => 13(1)-Oxo-magnesium-protoporphyrin IX 13-monomethyl ester. 13(1)-Hydroxy-magnesium-protoporphyrin IX 13-monomethyl ester + NADPH + H+ + Oxygen <=> 13(1)-Oxo-magnesium-protoporphyrin IX 13-monomethyl ester + NADP+ + 2 H2O (R06266, EC 1.14.13.81). Catalysed by magnesium-protoporphyrin IX monomethyl ester (oxidative) cyclase: acsF.
- 13(1)-Oxo-magnesium-protoporphyrin IX 13-monomethyl ester => Divinylprotochlorophyllide. 13(1)-Oxo-magnesium-protoporphyrin IX 13-monomethyl ester + NADPH + H+ + Oxygen <=> Divinylprotochlorophyllide + NADP+ + 2 H2O (R06267, EC 1.14.13.81). Catalysed by magnesium-protoporphyrin IX monomethyl ester (oxidative) cyclase: acsF.
- Chlorophyllide => Chlorophyll a. Chlorophyllide + Phytyl diphosphate <=> Chlorophyll a + Diphosphate (R06284, EC 2.5.1.62). Catalysed by chlorophyll/bacteriochlorophyll a synthase: chlG (EBB05_03880).
- Chlorophyllide => 3-Vinylbacteriochlorophyllide a. Chlorophyllide + 2 Reduced ferredoxin + ATP + H2O + 2 H+ <=> 3-Vinylbacteriochlorophyllide a + 2 Oxidized ferredoxin + ADP + Orthophosphate (R09053, EC 1.3.7.15). Catalysed by 3,8-divinyl chlorophyllide a/chlorophyllide a reductase subunit Y: bchY (EBB05_14610); 3,8-divinyl chlorophyllide a/chlorophyllide a reductase subunit Z: bchZ (EBB05_14605).
- 3-Hydroxyethylbacteriochlorophyllide a => Bacteriochlorophyllide a. 3-Hydroxyethylbacteriochlorophyllide a + NAD+ <=> Bacteriochlorophyllide a + NADH + H+ (R09055, EC 1.1.1.396). Catalysed by bacteriochlorophyllide a dehydrogenase: bchC (EBB05_14620).
- Bacteriochlorophyllide b => Geranylgeranyl bacteriochlorophyllide b. Bacteriochlorophyllide b + Geranylgeranyl diphosphate <=> Geranylgeranyl bacteriochlorophyllide b + Diphosphate (R11517, EC 2.5.1.133). Catalysed by chlorophyll/bacteriochlorophyll a synthase: chlG.
- Bacteriochlorophyllide a => Geranylgeranyl bacteriochlorophyllide a. Geranylgeranyl diphosphate + Bacteriochlorophyllide a <=> Geranylgeranyl bacteriochlorophyllide a + Diphosphate (R11514, EC 2.5.1.133). Catalysed by chlorophyll/bacteriochlorophyll a synthase: chlG.
- 3-Hydroxyethylchlorophyllide a => 3-Hydroxyethylbacteriochlorophyllide a. 3-Hydroxyethylchlorophyllide a + 2 Reduced ferredoxin + ATP + H2O + 2 H+ <=> 3-Hydroxyethylbacteriochlorophyllide a + 2 Oxidized ferredoxin + ADP + Orthophosphate (R09060, EC 1.3.7.15). Catalysed by 3,8-divinyl chlorophyllide a/chlorophyllide a reductase subunit Y: bchY; 3,8-divinyl chlorophyllide a/chlorophyllide a reductase subunit Z: bchZ.
- Chlorophyllide b => Chlorophyll b. Chlorophyllide b + Phytyl diphosphate <=> Chlorophyll b + Diphosphate (R09067, EC 2.5.1.62). Catalysed by chlorophyll/bacteriochlorophyll a synthase: chlG.
- Fe2+ => Fe3+. Oxygen + 4 Fe2+ + 4 H+ <=> 4 Fe3+ + 2 H2O (R00078, EC 1.16.3.1). Catalysed by bacterioferritin: bfr (EBB05_00590).
- Cob(I)alamin => Cobamide coenzyme. ATP + Cob(I)alamin <=> Triphosphate + Cobamide coenzyme (R01492, EC 2.5.1.17). Catalysed by cob(I)alamin adenosyltransferase: cobO.
- Cobinamide => Adenosyl cobinamide. ATP + Cobinamide <=> Triphosphate + Adenosyl cobinamide (R07268, EC 2.5.1.17). Catalysed by cob(I)alamin adenosyltransferase: cobO.
